Organism: Triticum turgidum
Source: MapMan bin assignment (PLAZA 5.0)

Large ribosomal subunit proteome (66):
TRITD5Bv1G141990, TRITD7Bv1G175110, TRITD5Av1G229240, TRITD3Av1G247910, TRITD7Av1G133180, TRITD7Bv1G216120, TRITD5Bv1G100870, TRITD5Bv1G228660, TRITD2Bv1G123270, TRITD5Av1G165100, TRITD3Bv1G186220, TRITD6Bv1G010620, TRITD3Av1G151800, TRITD7Av1G240340, TRITD3Av1G245890, TRITD5Av1G244910, TRITD4Av1G040710, TRITD7Bv1G189700, TRITD7Bv1G093570, TRITD7Bv1G081470, TRITD4Bv1G193660, TRITD1Bv1G216430, rpl23, TRITD4Av1G029580, TRITD4Av1G084570,
TRITD5Av1G218390, TRITD2Av1G081040, TRITD4Bv1G094480, TRITD6Bv1G141240, TRITD6Av1G223250, TRITD6Bv1G187290, TRITD6Av1G100260, TRITD3Av1G098200, TRITD1Av1G208120, TRITD6Bv1G223420, TRITD5Bv1G164770, TRITD4Av1G053220, TRITD4Av1G094190, TRITD4Av1G023970, TRITD1Av1G000590, TRITD7Av1G264970, TRITD3Bv1G076210, TRITD3Bv1G134330, TRITD6Av1G194520, TRITD3Bv1G163760, TRITD5Bv1G235490, TRITD3Bv1G239710, TRITD1Bv1G142860, TRITD4Bv1G124310, TRITD6Av1G096730,
TRITD1Av1G213780, TRITD1Bv1G001010, TRITD3Av1G205540, TRITD6Av1G155350, rpl14, TRITD4Bv1G130430, TRITD4Bv1G146500, TRITD3Av1G181250, TRITD6Bv1G092510, TRITD1Av1G017600, TRITD3Bv1G095590, TRITD1Av1G227010, TRITD2Av1G022110, TRITD3Bv1G075970, TRITD4Av1G203190, TRITD4Av1G093890

Small ribosomal subunit proteome (53):
TRITD1Av1G099700, TRITD1Av1G175800, TRITD2Av1G120570, TRITD2Av1G141380, TRITD2Av1G199450, TRITD2Av1G295530, TRITD2Bv1G099680, TRITD2Bv1G162830, TRITD2Bv1G247520, TRITD2Bv1G265860, TRITD3Av1G178810, TRITD3Av1G211690, TRITD3Av1G245850, TRITD3Bv1G040970, TRITD3Bv1G075900, TRITD3Bv1G075990, TRITD3Bv1G076060, TRITD3Bv1G076200, TRITD3Bv1G160110, TRITD4Av1G015580, TRITD4Av1G058510, TRITD4Av1G093740, TRITD4Av1G093840, TRITD4Av1G094220, TRITD4Av1G126170,
TRITD4Av1G194620, TRITD4Av1G215980, TRITD4Av1G256190, TRITD4Bv1G011560, TRITD4Bv1G065630, TRITD4Bv1G070470, TRITD4Bv1G075100, TRITD4Bv1G144060, TRITD4Bv1G144210, TRITD4Bv1G157130, TRITD5Av1G127570, TRITD5Av1G208500, TRITD5Bv1G107040, TRITD5Bv1G244370, TRITD5Bv1G253200, TRITD6Av1G074150, TRITD6Av1G097150, TRITD6Bv1G078190, TRITD6Bv1G097810, TRITD6Bv1G187640, TRITD7Av1G134510, TRITD7Av1G188610, TRITD7Bv1G017500, TRITD7Bv1G038020, TRITD7Bv1G038080,
TRITD7Bv1G049390, TRITD7Bv1G121150, TRITD7Bv1G132690

Proteins (17):
TRITD6Av1G147500 TRITD7Av1G044320 TRITD5Bv1G250810 TRITD1Bv1G154640 TRITD4Av1G209100 TRITD1Bv1G144380 TRITD1Bv1G150480 TRITD2Bv1G139600 TRITD4Av1G153100 TRITD7Av1G021510 TRITD2Av1G167800 TRITD1Av1G164460 TRITD2Av1G263890 TRITD1Av1G158660 TRITD1Av1G168770 TRITD6Bv1G131790 TRITD4Av1G240190

MapMan bin: Protein biosynthesis > organelle machinery > plastidial ribosome
Identifier: 17.7.2
Parent bin: Protein biosynthesis > organelle machinery
Child terms with annotated genes: Protein biosynthesis > organelle machinery > plastidial ribosome > large ribosomal subunit proteome (66); Protein biosynthesis > organelle machinery > plastidial ribosome > small ribosomal subunit proteome (53); Protein biosynthesis > organelle machinery > plastidial ribosome > plastidial ribosome-associated proteins (17)
